# RNA biosynthesis > transcriptional regulation > Homeobox  transcription factor superfamily > transcription factor (LD)

Organism: Sorghum bicolor
Source: MapMan bin assignment (PLAZA 5.0)

Genes assigned to this bin (1):
- LOC8059417 (homeobox protein LUMINIDEPENDENS)

Identifier: 15.5.3.9
Parent bin: RNA biosynthesis > transcriptional regulation > Homeobox  transcription factor superfamily
